A KEGG organism pathway
Organism: Natronobacterium gregoryi (Prokaryotes > Archaea > Methanobacteriota > Natronobacterium)
Derived from the reference map by orthology, which does not show that the pathway is active here.

Reactions
  trans,trans-Farnesyl diphosphate => Presqualene diphosphate. 2 trans,trans-Farnesyl diphosphate <=> Diphosphate + Presqualene diphosphate (R00702, EC 2.5.1.21). Catalysed by farnesyl-diphosphate farnesyltransferase: Natgr_0050.
  Presqualene diphosphate => Squalene. Presqualene diphosphate + NADPH + H+ <=> Diphosphate + Squalene + NADP+ (R02872, EC 2.5.1.21). Catalysed by farnesyl-diphosphate farnesyltransferase: Natgr_0050.

The pathway described above: Sesquiterpenoid and triterpenoid biosynthesis - Natronobacterium gregoryi
KEGG pathway nge00909
Class: Metabolism > Metabolism of terpenoids and polyketides
